A KEGG organism pathway
Organism: Propionibacterium freudenreichii subsp. shermanii CIRM-BIA1 (Prokaryotes > Bacteria > Actinomycetota > Propionibacterium)
Projected from a reference pathway through KEGG orthologs, so not all of it need apply to this organism.

## Reaction sequence 1
1. L-Glutamate => 4-Aminobutanoate. L-Glutamate <=> 4-Aminobutanoate + CO2 (R00261, EC 4.1.1.15). Catalysed by glutamate decarboxylase: gadB (PFREUD_23230).
2. 4-Aminobutanoate <=> Succinate semialdehyde. 4-Aminobutanoate + 2-Oxoglutarate <=> Succinate semialdehyde + L-Glutamate (R01648, EC 2.6.1.19). Catalysed by 4-aminobutyrate aminotransferase: PFREUD_21920; 4-aminobutyrate aminotransferase / (S)-3-amino-2-methylpropionate transaminase / 5-aminovalerate transaminase: gabT (PFREUD_09540).
3. Succinate semialdehyde => Succinate. Succinate semialdehyde + NAD+ + H2O <=> Succinate + NADH + H+ (R00713, EC 1.2.1.16). Catalysed by succinate-semialdehyde dehydrogenase / glutarate-semialdehyde dehydrogenase: gab (PFREUD_15340). Alternatively: Succinate semialdehyde + NADP+ + H2O <=> Succinate + NADPH + H+ (R00714, EC 1.2.1.16, 1.2.1.79). Catalysed by succinate-semialdehyde dehydrogenase / glutarate-semialdehyde dehydrogenase: gab.

## Further reactions
* L-Glutamate <=> Ammonia + 2-Oxoglutarate. L-Glutamate + NADP+ + H2O <=> 2-Oxoglutarate + Ammonia + NADPH + H+ (R00248, EC 1.4.1.13, 1.4.1.4). Catalysed by glutamate dehydrogenase (NADP+): gdh (PFREUD_17610); glutamate synthase (NADPH) large chain: gltB (PFREUD_11860); glutamate synthase (NADPH) small chain: gltD (PFREUD_11850).
* L-Glutamine + 2-Oxoglutarate => L-Glutamate. 2 L-Glutamate + NADP+ <=> L-Glutamine + 2-Oxoglutarate + NADPH + H+ (R00114, EC 1.4.1.13). Catalysed by glutamate synthase (NADPH) large chain: gltB; glutamate synthase (NADPH) small chain: gltD.
* L-Glutamate => L-Glutamine. ATP + L-Glutamate + Ammonia <=> ADP + Orthophosphate + L-Glutamine (R00253, EC 6.3.1.2). Catalysed by glutamine synthetase: PFREUD_15970, glnA (PFREUD_16030).
* L-Glutamine => Ammonia + L-Glutamate. L-Glutamine + H2O <=> L-Glutamate + Ammonia (R00256, EC 3.5.1.2, 6.3.5.5). Catalysed by carbamoyl-phosphate synthase large subunit: carB_(pyrA) (PFREUD_11470); carbamoyl-phosphate synthase small subunit: carA (PFREUD_11480); phosphoribosylformylglycinamidine synthase subunit PurQ / glutaminase: purL_purQ (PFREUD_04050).
* L-Glutamine => Carbamoyl phosphate. 2 ATP + L-Glutamine + HCO3- + H2O <=> 2 ADP + Orthophosphate + L-Glutamate + Carbamoyl phosphate (R00575, EC 6.3.5.5). Catalysed by carbamoyl-phosphate synthase large subunit: carB_(pyrA); carbamoyl-phosphate synthase small subunit: carA.
* L-Glutamine => D-Glucosamine 6-phosphate. L-Glutamine + D-Fructose 6-phosphate <=> L-Glutamate + D-Glucosamine 6-phosphate (R00768, EC 2.6.1.16). Catalysed by glutamine---fructose-6-phosphate transaminase (isomerizing): glmS (PFREUD_06280).
* L-Glutamine => 5-Phosphoribosylamine. 5-Phosphoribosylamine + Diphosphate + L-Glutamate <=> L-Glutamine + 5-Phospho-alpha-D-ribose 1-diphosphate + H2O (R01072, EC 2.4.2.14). Catalysed by amidophosphoribosyltransferase: purF (PFREUD_04770).
* L-Alanine <=> Pyruvate. L-Alanine + 2-Oxoglutarate <=> Pyruvate + L-Glutamate (R00258, EC 2.6.1.2). Catalysed by alanine-synthesizing transaminase: got (PFREUD_14000).
* Pyruvate => L-Alanine. L-Alanine + NAD+ + H2O <=> Pyruvate + Ammonia + NADH + H+ (R00396, EC 1.4.1.1). Catalysed by alanine dehydrogenase: ald (PFREUD_00370).
* L-Aspartate => Oxaloacetate. L-Aspartate + H2O + Oxygen <=> Oxaloacetate + Ammonia + Hydrogen peroxide (R00357, EC 1.4.3.16). Catalysed by L-aspartate oxidase: nadB1 (PFREUD_09210), nadB2 (PFREUD_21690).
* L-Asparagine => L-Aspartate. L-Asparagine + H2O <=> L-Aspartate + Ammonia (R00485, EC 3.5.1.1). Catalysed by L-asparaginase: ansA (PFREUD_18730).
* L-Aspartate => Fumarate. L-Aspartate <=> Fumarate + Ammonia (R00490, EC 4.3.1.1). Catalysed by aspartate ammonia-lyase: aspA1 (PFREUD_16320), aspA2 (PFREUD_16330).
* L-Aspartate <=> L-Asparagine. ATP + L-Aspartate + L-Glutamine + H2O <=> AMP + Diphosphate + L-Asparagine + L-Glutamate (R00578, EC 6.3.5.4). Catalysed by asparagine synthase (glutamine-hydrolysing): asnB (PFREUD_18980).
* L-Aspartate => N6-(1,2-Dicarboxyethyl)-AMP. GTP + IMP + L-Aspartate <=> GDP + Orthophosphate + N6-(1,2-Dicarboxyethyl)-AMP (R01135, EC 6.3.4.4). Catalysed by adenylosuccinate synthase: purA (PFREUD_19280).
* N6-(1,2-Dicarboxyethyl)-AMP => Fumarate. N6-(1,2-Dicarboxyethyl)-AMP <=> Fumarate + AMP (R01083, EC 4.3.2.2). Catalysed by adenylosuccinate lyase: purB (PFREUD_04010).
* L-Aspartate => N-Carbamoyl-L-aspartate. Carbamoyl phosphate + L-Aspartate <=> Orthophosphate + N-Carbamoyl-L-aspartate (R01397, EC 2.1.3.2). Catalysed by aspartate carbamoyltransferase catalytic subunit: pyrB (PFREUD_17440).
* L-Aspartate => N-(L-Arginino)succinate. ATP + L-Citrulline + L-Aspartate <=> AMP + Diphosphate + N-(L-Arginino)succinate (R01954, EC 6.3.4.5). Catalysed by argininosuccinate synthase: argG (PFREUD_01460).
* N-(L-Arginino)succinate => Fumarate. N-(L-Arginino)succinate <=> Fumarate + L-Arginine (R01086, EC 4.3.2.1). Catalysed by argininosuccinate lyase: argH (PFREUD_13940).

## Compounds on the reference map, across all species
Ammonia; Pyruvate; L-Glutamate; 2-Oxoglutarate; Oxaloacetate; L-Alanine; Succinate; L-Aspartate; L-Glutamine; Fumarate; L-Asparagine; Citrate; Carbamoyl phosphate; Succinate semialdehyde; 4-Aminobutanoate; D-Glucosamine 6-phosphate; D-Aspartate; N-Carbamoyl-L-aspartate; 2-Oxoglutaramate; N-Acetyl-L-aspartate; 2-Oxosuccinamate; 5-Phosphoribosylamine; N-(L-Arginino)succinate; N6-(1,2-Dicarboxyethyl)-AMP; (S)-1-Pyrroline-5-carboxylate; N-Acetylaspartylglutamate; beta-Citryl-L-glutamate; N-Acetylaspartylglutamylglutamate

Name of this pathway: Alanine, aspartate and glutamate metabolism - Propionibacterium freudenreichii subsp. shermanii CIRM-BIA1
KEGG pathway pfr00250
Class: Metabolism > Amino acid metabolism

## Modules complete in this genome
* GABA (gamma-Aminobutyrate) shunt (M00027)

## Related pathways
* Glycolysis / Gluconeogenesis; Citrate cycle (TCA cycle); Arginine biosynthesis; Purine metabolism; Pyrimidine metabolism; Glycine, serine and threonine metabolism; Monobactam biosynthesis; Lysine biosynthesis; Arginine and proline metabolism; Histidine metabolism; beta-Alanine metabolism; Cyanoamino acid metabolism; D-Amino acid metabolism; Glutathione metabolism; Amino sugar and nucleotide sugar metabolism; Pyruvate metabolism; Glyoxylate and dicarboxylate metabolism; Butanoate metabolism; C5-Branched dibasic acid metabolism; Nicotinate and nicotinamide metabolism; Pantothenate and CoA biosynthesis; Porphyrin metabolism; Nitrogen metabolism
